Organism: Digitaria exilis
Source: MapMan bin assignment (PLAZA 5.0)

Genes assigned to this bin (2):
- Dexi6A01G0021660
- Dexi6B01G0020690

MapMan bin: Coenzyme metabolism > thiamine pyrophosphate biosynthesis > hydroxymethylpyrimidine diphosphate biosynthesis > thiamine monophosphate phosphatase (Th2)
Identifier: 7.2.1.3
Parent bin: Coenzyme metabolism > thiamine pyrophosphate biosynthesis > hydroxymethylpyrimidine diphosphate biosynthesis
